Tetrahydrofolate biosynthesis in Spirosoma oryzae

Class: Cofactor biosynthesis. Proteins placed by automatic annotation (unreviewed entries).

Sub-pathway: 2-amino-4-hydroxy-6-hydroxymethyl-7,8-dihydropteridine diphosphate from 7,8-dihydroneopterin triphosphate
Step 3 of 4: dihydroneopterin aldolase (EC 4.1.2.25). Genes: CLV58_13835 (A0A2T0RUK7)
  7,8-dihydroneopterin = 6-hydroxymethyl-7,8-dihydropterin + glycolaldehyde [RHEA:10540]

Sub-pathway: 5,6,7,8-tetrahydrofolate from 7,8-dihydrofolate
Step 1 of 1: dihydrofolate reductase (EC 1.5.1.3). Genes: CLV58_10419 (A0A2T0TB56)
  (6S)-5,6,7,8-tetrahydrofolate + NADP(+) = 7,8-dihydrofolate + NADPH + H(+) [RHEA:15009]

Not placed at a step:
Other members. Genes: CLV58_106135 (A0A2T0T5K1)
